Organism: Davidia involucrata
Source: MapMan bin assignment (PLAZA 5.0)

Genes assigned to this bin (1):
- Dinv35525

MapMan bin: RNA biosynthesis > organelle machinery > RNA polymerase activities > plastid-encoded RNA polymerase (PEP) complex > regulatory co-factor components > component TAC13
Identifier: 15.6.1.2.3.4
Parent bin: RNA biosynthesis > organelle machinery > RNA polymerase activities > plastid-encoded RNA polymerase (PEP) complex > regulatory co-factor components
